Organism: Rattus norvegicus (translated from human by orthology)
Evidence: text mining, prediction, high-throughput screens or automatic expansion of pathway diagrams; not curated as such by hand

Text-mined or predicted regulation:
Transcription factors without a cited paper, each regulates transcription of [this gene product]: A0A8I5ZMQ8, Esr1, Ets1, Foxa1, Hnf4a, Tfap2c, Zfp263 [PAZAR, DoRothEA confidence D]; Mbd3, Mynn [ReMap, DoRothEA confidence D]

Target: A6ICE2
Identifier: A6ICE2